FMN biosynthesis in Trichoderma arundinaceum

Class: Cofactor biosynthesis. Proteins placed by automatic annotation (unreviewed entries).

Sub-pathway: FMN from riboflavin (ATP route)
Step 1 of 1: riboflavin kinase (EC 2.7.1.26). Genes: TARUN_10529 (A0A395N7S9), TARUN_5578 (A0A395NKQ3)
  riboflavin + ATP = FMN + ADP + H(+) [RHEA:14357]
